Pathway: Tyrosine metabolism - Nostoc punctiforme
KEGG pathway npu00350
Organism: Nostoc punctiforme (Prokaryotes > Bacteria > Cyanobacteriota > Nostoc)
Derived from the reference map by orthology, which does not show that the pathway is active here.
Class: Metabolism > Amino acid metabolism

Reactions:
  L-Tyrosine <=> 3-(4-Hydroxyphenyl)pyruvate. L-Tyrosine + 2-Oxoglutarate <=> 3-(4-Hydroxyphenyl)pyruvate + L-Glutamate (R00734, EC 2.6.1.1, 2.6.1.9). Catalysed by aspartate aminotransferase: Npun_R0187; histidinol-phosphate aminotransferase: Npun_R0899, Npun_R0752.
  3-(4-Hydroxyphenyl)pyruvate => Homogentisate. 3-(4-Hydroxyphenyl)pyruvate + Oxygen <=> Homogentisate + CO2 (R02521, EC 1.13.11.27). Catalysed by 4-hydroxyphenylpyruvate dioxygenase: Npun_R4104.
  L-Tyrosine => 3,4-Dihydroxy-L-phenylalanine. L-Tyrosine + Oxygen <=> 3,4-Dihydroxy-L-phenylalanine + H2O (R00731, EC 1.14.18.1). Catalysed by tyrosinase: Npun_R1263, Npun_R2099.
  5,6-Dihydroxyindole => Indole-5,6-quinone. 2 5,6-Dihydroxyindole + Oxygen <=> 2 Indole-5,6-quinone + 2 H2O (R04884, EC 1.14.18.1). Catalysed by tyrosinase: Npun_R1263, Npun_R2099.
  L-Tyrosine <=> Phenol. L-Tyrosine + H2O <=> Phenol + Pyruvate + Ammonia (R00728, EC 4.1.99.2). Catalysed by tyrosine phenol-lyase: Npun_R5724.
  Tyramine => 4-Hydroxyphenylacetaldehyde. Tyramine + H2O + Oxygen <=> 4-Hydroxyphenylacetaldehyde + Ammonia + Hydrogen peroxide (R02382, EC 1.4.3.21, 1.4.3.4). Catalysed by monoamine oxidase: Npun_R3302; primary-amine oxidase: Npun_R4934.
  L-Tyrosine => Dopaquinone. 3,4-Dihydroxy-L-phenylalanine + L-Tyrosine + Oxygen <=> Dopaquinone + 3,4-Dihydroxy-L-phenylalanine + H2O (R02078, EC 1.14.18.1). Catalysed by tyrosinase: Npun_R1263, Npun_R2099.
  Succinate semialdehyde => Succinate. Succinate semialdehyde + NAD+ + H2O <=> Succinate + NADH + H+ (R00713, EC 1.2.1.16). Catalysed by succinate-semialdehyde dehydrogenase / glutarate-semialdehyde dehydrogenase: Npun_R4631.
  Succinate semialdehyde => Succinate. Succinate semialdehyde + NADP+ + H2O <=> Succinate + NADPH + H+ (R00714, EC 1.2.1.16, 1.2.1.79). Catalysed by succinate-semialdehyde dehydrogenase / glutarate-semialdehyde dehydrogenase: Npun_R4631.
  Dopamine => 3,4-Dihydroxyphenylacetaldehyde. Dopamine + H2O + Oxygen <=> 3,4-Dihydroxyphenylacetaldehyde + Ammonia + Hydrogen peroxide (R04300, EC 1.4.3.21, 1.4.3.4). Catalysed by monoamine oxidase: Npun_R3302; primary-amine oxidase: Npun_R4934.
  3-Methoxytyramine => 3-Methoxy-4-hydroxyphenylacetaldehyde. 3-Methoxytyramine + H2O + Oxygen <=> 3-Methoxy-4-hydroxyphenylacetaldehyde + Hydrogen peroxide + Ammonia (R04890, EC 1.4.3.4). Catalysed by monoamine oxidase: Npun_R3302.
  L-Noradrenaline => 3,4-Dihydroxymandelaldehyde. L-Noradrenaline + H2O + Oxygen <=> 3,4-Dihydroxymandelaldehyde + Ammonia + Hydrogen peroxide (R02532, EC 1.4.3.4). Catalysed by monoamine oxidase: Npun_R3302.
  L-Normetanephrine => 3-Methoxy-4-hydroxyphenylglycolaldehyde. L-Normetanephrine + H2O + Oxygen <=> 3-Methoxy-4-hydroxyphenylglycolaldehyde + Ammonia + Hydrogen peroxide (R04893, EC 1.4.3.4). Catalysed by monoamine oxidase: Npun_R3302.
  L-Adrenaline => 3,4-Dihydroxymandelaldehyde. L-Adrenaline + H2O + Oxygen <=> 3,4-Dihydroxymandelaldehyde + Methylamine + Hydrogen peroxide (R02919, EC 1.4.3.4). Catalysed by monoamine oxidase: Npun_R3302.
  L-Metanephrine => 3-Methoxy-4-hydroxyphenylglycolaldehyde. L-Metanephrine + H2O + Oxygen <=> 3-Methoxy-4-hydroxyphenylglycolaldehyde + Hydrogen peroxide + Methylamine (R04894, EC 1.4.3.4). Catalysed by monoamine oxidase: Npun_R3302.
  3,4-Dihydroxyphenylethyleneglycol <=> 3,4-Dihydroxymandelaldehyde. 3,4-Dihydroxyphenylethyleneglycol + NAD+ <=> 3,4-Dihydroxymandelaldehyde + NADH + H+ (R04880, EC 1.1.1.1). Catalysed by S-(hydroxymethyl)glutathione dehydrogenase / alcohol dehydrogenase: Npun_R1946; acetaldehyde dehydrogenase / alcohol dehydrogenase: Npun_F2137.
